One subsystem of EMBL GEMs Ancylobacter rudongensis CGMCC 1 1761, a genome-scale metabolic model of Ancylobacter rudongensis CGMCC 1 1761: 12 reactions and 5 genes.
The model file names no subsystems; reactions are grouped by the subsystem or pathway that their identifiers have in BiGG, VMH, KEGG or MetaCyc, so a group may be only a fragment of its pathway.

reaction | equation | compartment | EC | gene rule | PMID
Aldehyde dehydrogenase  propanal  NAD | H2O + NAD+ + Propanal => 2 H+ + NADH + Propionate (n-C3:0) | cytosol | - | WP_091443280.1 | -
Aldehyde dehydrogenase  aminoacetaldehyde  NAD | H2O + NAD+ + Aminoacetaldehyde => Glycine + H+ + NADH | cytosol | - | WP_091443280.1 | -
Aldehyde dehydrogenase  hexanal  NAD | H2O + NAD+ + Hexanal => 2 H+ + Hexanoate (n-C6:0) + NADH | cytosol | 1.2.1.3, 1.2.1.36, 1.2.1.48 | WP_091443280.1 | -
Beta glucosidase  cellobiose | H2O + Cellobiose => 2 D-Glucose | extracellular space | 3.2.1.21, 3.2.1.74 | WP_091437317.1 | -
Beta glucosidase  methyl alpha D glucoside | H2O + Alpha Methyl D glucoside => D-Glucose + Methanol | extracellular space | 3.2.1.21 | WP_091437317.1 | -
Beta glucosidase | H2O + Beta Methylglucoside => D-Glucose + Methanol | extracellular space | 3.2.1.21 | WP_091437317.1 | -
FORAMD | H2O + Formamide => Formate + Ammonium | cytosol | 3.5.1.49 | WP_091440706.1 | -
Inositol catabolic reactions  lumped | ATP + 2-Inosose => ADP + Dihydroxyacetone phosphate + 2 H+ + Malonate semialdehyde | cytosol | - | - | -
Methyl cis aconitase | 2-Methylcitrate <=> Methylisocitrate | cytosol | - | - | -
Maltodextrin glucosidase  dextrin | 2 H2O + Dextrin => 2 D-Glucose | cytosol | - | WP_091438266.1 | -
Salicin 6 phosphate glucohydrolase | H2O + Salicin 6-phosphate => D-Glucose 6-phosphate + 2 Hydroxymethyl phenol | cytosol | 3.2.1.86 | WP_091437317.1 | -
Tartrate decarboxylase | H+ + L-tartrate => CO2 + (R)-Glycerate | cytosol | 4.1.1.73 | WP_091441025.1 | -

Genes: WP_091443280.1, WP_091437317.1, WP_091440706.1, WP_091438266.1, WP_091441025.1

Subsystem: Carbohydrates and related molecules